A KEGG organism pathway
Organism: Gambusia affinis (western mosquitofish) (Eukaryotes > Animals > Fishes > other Teleostei)
Genes are placed on KEGG's reference pathway by orthology. The organism may not use every step.

Reaction sequence 1
1) trans,trans-Farnesyl diphosphate => Presqualene diphosphate. 2 trans,trans-Farnesyl diphosphate <=> Diphosphate + Presqualene diphosphate (R00702, EC 2.5.1.21). Catalysed by farnesyl-diphosphate farnesyltransferase: fdft1 (122825018).
2) Presqualene diphosphate => Squalene. Presqualene diphosphate + NADPH + H+ <=> Diphosphate + Squalene + NADP+ (R02872, EC 2.5.1.21). Catalysed by farnesyl-diphosphate farnesyltransferase: fdft1.
3) Squalene => (S)-2,3-Epoxysqualene. Squalene + Oxygen + [Reduced NADPH---hemoprotein reductase] <=> (S)-2,3-Epoxysqualene + [Oxidized NADPH---hemoprotein reductase] + H2O (R02874, EC 1.14.14.17). Catalysed by squalene monooxygenase: sqlea (122831166).
4) (S)-2,3-Epoxysqualene <=> Lanosterol (R03199, EC 5.4.99.7). Catalysed by lanosterol synthase: lss (122840377).
5) Lanosterol => 4,4-Dimethyl-5alpha-cholesta-8,14,24-trien-3beta-ol. Lanosterol + 3 [Reduced NADPH---hemoprotein reductase] + 3 Oxygen <=> 4,4-Dimethyl-5alpha-cholesta-8,14,24-trien-3beta-ol + Formate + 3 [Oxidized NADPH---hemoprotein reductase] + 4 H2O (R05640, EC 1.14.14.154). Catalysed by sterol 14alpha-demethylase: cyp51a1 (122843112).
6) 4,4-Dimethyl-5alpha-cholesta-8,14,24-trien-3beta-ol => 14-Demethyllanosterol. 14-Demethyllanosterol + NADP+ <=> 4,4-Dimethyl-5alpha-cholesta-8,14,24-trien-3beta-ol + NADPH + H+ (R05639, EC 1.3.1.70). Catalysed by Delta14-sterol reductase: tm7sf2 (122844345); Delta14-sterol reductase (lamin-B receptor): lbr (122824818).
7) 14-Demethyllanosterol => 4alpha-Methylzymosterol-4-carboxylate. 14-Demethyllanosterol + 6 Ferrocytochrome b5 + 3 Oxygen + 6 H+ <=> 4alpha-Methylzymosterol-4-carboxylate + 6 Ferricytochrome b5 + 4 H2O (R07509, EC 1.14.18.9). Catalysed by methylsterol monooxygenase: msmo1 (122830418).
8) 4alpha-Methylzymosterol-4-carboxylate => 3-Keto-4-methylzymosterol. 4alpha-Methylzymosterol-4-carboxylate + NADP+ <=> 3-Keto-4-methylzymosterol + NADPH + H+ + CO2 (R07494, EC 1.1.1.170). Catalysed by sterol-4alpha-carboxylate 3-dehydrogenase (decarboxylating): nsdhl (122837034).
9) 3-Keto-4-methylzymosterol => 4alpha-Methylzymosterol. 3-Keto-4-methylzymosterol + NADPH + H+ <=> 4alpha-Methylzymosterol + NADP+ (R07495, EC 1.1.1.270). Catalysed by 17beta-estradiol 17-dehydrogenase / 3beta-hydroxysteroid 3-dehydrogenase: hsd17b7 (122838419), 122840633.
10) 4alpha-Methylzymosterol => 4alpha-Carboxy-5alpha-cholesta-8,24-dien-3beta-ol. 4alpha-Methylzymosterol + 6 Ferrocytochrome b5 + 3 Oxygen + 6 H+ <=> 4alpha-Carboxy-5alpha-cholesta-8,24-dien-3beta-ol + 6 Ferricytochrome b5 + 4 H2O (R12403, EC 1.14.18.9). Catalysed by methylsterol monooxygenase: msmo1.
11) 4alpha-Carboxy-5alpha-cholesta-8,24-dien-3beta-ol => Zymosterone. 4alpha-Carboxy-5alpha-cholesta-8,24-dien-3beta-ol + NADP+ <=> Zymosterone + NADPH + H+ + CO2 (R12404, EC 1.1.1.170). Catalysed by sterol-4alpha-carboxylate 3-dehydrogenase (decarboxylating): nsdhl.
12) Zymosterone => Zymosterol. Zymosterone + NADPH + H+ <=> Zymosterol + NADP+ (R12405, EC 1.1.1.270). Catalysed by 17beta-estradiol 17-dehydrogenase / 3beta-hydroxysteroid 3-dehydrogenase: hsd17b7, 122840633.
13) Zymosterol <=> 5alpha-Cholest-8-en-3beta-ol. Zymosterol + NADPH + H+ <=> 5alpha-Cholest-8-en-3beta-ol + NADP+ (R07498, EC 1.3.1.72). Catalysed by Delta24-sterol reductase: dhcr24 (122838337).
14) 5alpha-Cholest-8-en-3beta-ol => Lathosterol. Lathosterol <=> 5alpha-Cholest-8-en-3beta-ol (R03353, EC 5.3.3.5). Catalysed by cholestenol Delta-isomerase: 122828112.
15) Lathosterol => 7-Dehydrocholesterol. Lathosterol + 2 Ferrocytochrome b5 + Oxygen + 2 H+ <=> 7-Dehydrocholesterol + 2 Ferricytochrome b5 + 2 H2O (R07215, EC 1.14.19.20). Catalysed by Delta7-sterol 5-desaturase: sc5d (122845403).
16) 7-Dehydrocholesterol => Cholesterol. Cholesterol + NAD+ <=> 7-Dehydrocholesterol + NADH + H+ (R01451, EC 1.3.1.21). Catalysed by 7-dehydrocholesterol reductase: dhcr7 (122842170). Alternatively: Cholesterol + NADP+ <=> 7-Dehydrocholesterol + NADPH + H+ (R01456, EC 1.3.1.21). Catalysed by 7-dehydrocholesterol reductase: dhcr7.

Reaction sequence 2
1) 7-Dehydrocholesterol => Vitamin D3. 7-Dehydrocholesterol + hn <=> Vitamin D3 (R03311). Non-enzymatic.
2) Vitamin D3 => Calcidiol. Calcidiol + [Oxidized NADPH---hemoprotein reductase] + H2O <=> Vitamin D3 + [Reduced NADPH---hemoprotein reductase] + Oxygen (R03611, EC 1.14.14.24). Catalysed by vitamin D 25-hydroxylase: cyp2r1 (122821740).
3) Calcidiol => Calcitriol. Calcidiol + 2 Reduced adrenal ferredoxin + 2 H+ + Oxygen <=> Calcitriol + Oxidized adrenal ferredoxin + H2O (R03610, EC 1.14.15.18). Catalysed by calcidiol 1-monooxygenase (25-hydroxyvitamin D3 1alpha-hydroxylase): cyp27b1 (122834207).

Further reactions
* Obtusifoliol => 4alpha-Methyl-5alpha-ergosta-8,14,24(28)-trien-3beta-ol. Obtusifoliol + 3 [Reduced NADPH---hemoprotein reductase] + 3 Oxygen <=> 4alpha-Methyl-5alpha-ergosta-8,14,24(28)-trien-3beta-ol + Formate + 3 [Oxidized NADPH---hemoprotein reductase] + 4 H2O (R05731, EC 1.14.14.154). Catalysed by sterol 14alpha-demethylase: cyp51a1.
* 4alpha-Methyl-5alpha-ergosta-8,14,24(28)-trien-3beta-ol => 4alpha-Methylfecosterol. 4alpha-Methyl-5alpha-ergosta-8,14,24(28)-trien-3beta-ol + NADPH + H+ <=> 4alpha-Methylfecosterol + NADP+ (R07483, EC 1.3.1.70). Catalysed by Delta14-sterol reductase: tm7sf2.
* 4alpha-Methylfecosterol <=> 24-Methylenelophenol (R07484, EC 5.3.3.5). Catalysed by cholestenol Delta-isomerase: 122828112.
* Delta7-Avenasterol => 5-Dehydroavenasterol. Delta7-Avenasterol + 2 Ferrocytochrome b5 + Oxygen + 2 H+ <=> 5-Dehydroavenasterol + 2 Ferricytochrome b5 + 2 H2O (R07486, EC 1.14.19.20). Catalysed by Delta7-sterol 5-desaturase: sc5d.
* 5-Dehydroavenasterol <=> Isofucosterol (R07487, EC 1.3.1.21). Catalysed by 7-dehydrocholesterol reductase: dhcr7.
* Isofucosterol => beta-Sitosterol. Isofucosterol + NADPH + H+ <=> beta-Sitosterol + NADP+ (R07488, EC 1.3.1.-). Catalysed by Delta24-sterol reductase: dhcr24.
* Episterol => 5-Dehydroepisterol. Episterol + 2 Ferrocytochrome b5 + Oxygen + 2 H+ <=> 5-Dehydroepisterol + 2 Ferricytochrome b5 + 2 H2O (R07491, EC 1.14.19.20). Catalysed by Delta7-sterol 5-desaturase: sc5d.
* 5-Dehydroepisterol <=> 24-Methylenecholesterol (R07492, EC 1.3.1.21). Catalysed by 7-dehydrocholesterol reductase: dhcr7.
* 24-Methylenecholesterol => Campesterol. 24-Methylenecholesterol + NADPH + H+ <=> Campesterol + NADP+ (R07493, EC 1.3.1.-). Catalysed by Delta24-sterol reductase: dhcr24.
* Episterol => 5,7,24(28)-Ergostatrienol. Episterol + 2 Ferrocytochrome b5 + Oxygen + 2 H+ <=> 5,7,24(28)-Ergostatrienol + 2 Ferricytochrome b5 + 2 H2O (R07505). Catalysed by Delta7-sterol 5-desaturase: sc5d.
* 24-Methylenecholesterol => 24-epi-Campesterol. 24-Methylenecholesterol + NADPH + H+ <=> 24-epi-Campesterol + NADP+ (R11096, EC 1.3.1.-). Catalysed by Delta24-sterol reductase: dhcr24.
* Lanosterol <=> 24,25-Dihydrolanosterol. Lanosterol + NADPH + H+ <=> 24,25-Dihydrolanosterol + NADP+ (R03689, EC 1.3.1.72). Catalysed by Delta24-sterol reductase: dhcr24.
* Lanosterol => 4,4-Dimethyl-5alpha-cholesta-8,14,24-trien-3beta-ol. Lanosterol + 6 Reduced ferredoxin + 6 H+ + 3 Oxygen <=> 4,4-Dimethyl-5alpha-cholesta-8,14,24-trien-3beta-ol + Formate + 6 Oxidized ferredoxin + 4 H2O (R12323, EC 1.14.15.36). Catalysed by sterol 14alpha-demethylase: cyp51a1.
* 14-Demethyllanosterol <=> 4,4-Dimethyl-5alpha-cholesta-8-en-3beta-ol. 14-Demethyllanosterol + NADPH + H+ <=> 4,4-Dimethyl-5alpha-cholesta-8-en-3beta-ol + NADP+ (R07499, EC 1.3.1.72). Catalysed by Delta24-sterol reductase: dhcr24.
* Zymosterol <=> 5alpha-Cholesta-7,24-dien-3beta-ol (R04804, EC 5.3.3.5). Catalysed by cholestenol Delta-isomerase: 122828112.
* 7-Dehydrodesmosterol <=> 7-Dehydrocholesterol. 7-Dehydrodesmosterol + NADPH + H+ <=> 7-Dehydrocholesterol + NADP+ (R07507, EC 1.3.1.72). Catalysed by Delta24-sterol reductase: dhcr24.
* Lathosterol <=> 5alpha-Cholesta-7,24-dien-3beta-ol. Lathosterol + NADP+ <=> 5alpha-Cholesta-7,24-dien-3beta-ol + NADPH + H+ (R05703, EC 1.3.1.72). Catalysed by Delta24-sterol reductase: dhcr24.
* Cholesterol <=> Desmosterol. Cholesterol + NADP+ <=> Desmosterol + H+ + NADPH (R01457, EC 1.3.1.72). Catalysed by Delta24-sterol reductase: dhcr24.
* Cholesterol <=> Cholesterol ester. Acyl-CoA + Cholesterol <=> CoA + Cholesterol ester (R01461, EC 2.3.1.26). Catalysed by sterol O-acyltransferase: soat2 (122834468), soat1 (122838042).
* Cholesterol ester => Cholesterol. Cholesterol ester + H2O <=> Cholesterol + Fatty acid (R01462, EC 3.1.1.13). Catalysed by lysosomal acid lipase/cholesteryl ester hydrolase: lipf (122822909); bile salt-stimulated lipase: 122828615, 122847103, 122847104, 122847105.
* Calcidiol => Secalciferol. Calcidiol + 2 Reduced adrenal ferredoxin + 2 H+ + Oxygen <=> Secalciferol + 2 Oxidized adrenal ferredoxin + H2O (R09516, EC 1.14.15.16). Catalysed by vitamin D3 24-hydroxylase: cyp24a1 (122833415).
* Calcitriol => Calcitetrol. Calcitriol + 2 Reduced adrenal ferredoxin + 2 H+ + Oxygen <=> Calcitetrol + 2 Oxidized adrenal ferredoxin + H2O (R09515, EC 1.14.15.16). Catalysed by vitamin D3 24-hydroxylase: cyp24a1.

This pathway is Steroid biosynthesis - Gambusia affinis (western mosquitofish).
KEGG pathway gaf00100
Class: Metabolism > Lipid metabolism

Modules complete in this genome
* Cholecalciferol biosynthesis (M00103)
* Cholesterol biosynthesis, FPP => cholesterol (M00101)
